KBase model GCF_000020785.1: Inorganic Ion Transport and Metabolism
Organism: Hydrogenobaculum sp. Y04AAS1
7 reactions and 9 genes.
The model file names no subsystems; reactions are grouped by the subsystem or pathway that their identifiers have in BiGG, VMH, KEGG or MetaCyc, so a group may be only a fragment of its pathway.

reaction | equation | compartment | EC | gene rule | PMID
rxn05516_c0: Cadmium-translocating P-type ATPase | H2O [cytosol] + ATP [cytosol] + Cd2+ [cytosol] -> ADP [cytosol] + Phosphate [cytosol] + H+ [cytosol] + Cd2+ [extracellular space] | several | 3.6.3.3, 3.6.3.46, 3.A.3.-.- | HY04AAS1_RS07920 | -
rxn05555_c0: iron (II) transport via ABC system | H2O [cytosol] + ATP [cytosol] + Fe2+ [extracellular space] -> ADP [cytosol] + Phosphate [cytosol] + H+ [cytosol] + Fe2+ [cytosol] | several | - | HY04AAS1_RS07205 | -
rxn05145_c0: phosphate-transporting ATPase | H2O [cytosol] + ATP [cytosol] + Phosphate [extracellular space] <-> ADP [cytosol] + 2 Phosphate [cytosol] + H+ [cytosol] | several | 3.6.3.27, 3.A.1.7.-, 7.3.2.1 | HY04AAS1_RS08150 and HY04AAS1_RS08145 and HY04AAS1_RS08155 and HY04AAS1_RS08140 | -
rxn10168_c0: K(+)-importing ATPase | H2O [cytosol] + ATP [cytosol] + K+ [extracellular space] -> ADP [cytosol] + Phosphate [cytosol] + H+ [cytosol] + K+ [cytosol] | several | 3.6.3.10, 3.6.3.12, 7.2.2.d | HY04AAS1_RS03610 or HY04AAS1_RS03605 or HY04AAS1_RS03615 | -
rxn05195_c0: ATP phosphohydrolase (ferric-ion-transporting) | H2O [cytosol] + ATP [cytosol] + fe3 [extracellular space] -> ADP [cytosol] + Phosphate [cytosol] + H+ [cytosol] + fe3 [cytosol] | several | 3.6.3.30, 7.2.2.e | - | -
rxn10343_c0: Mercury (Hg+2) ABC transporter | H2O [cytosol] + ATP [cytosol] + Hg2+ [cytosol] -> ADP [cytosol] + Phosphate [cytosol] + H+ [cytosol] + Hg2+ [extracellular space] | several | - | HY04AAS1_RS07920 | -
rxn08688_c0: Hydrogen sulfide oxidation | Sulfate + H+ -> 2 O2 + H2S | cytosol | - | - | -